# RNA degradation - Virgibacillus salarius
KEGG pathway vss03018
Organism: Virgibacillus salarius (Prokaryotes > Bacteria > Bacilli > Virgibacillus)
Genes are placed on KEGG's reference pathway by orthology. The organism may not use every step.
Only part of this genome's gene assignments is listed here.
Class: Genetic Information Processing > Folding, sorting and degradation

## Genes
eno (PD280_12595): enolase 1/2/3 [K01689; EC 4.2.1.11]
rho (PD280_09465): transcription termination factor Rho [K03628]
hfq (PD280_17625): host factor-I protein [K03666]
dnaK (PD280_15060): molecular chaperone DnaK [K04043]
groL (PD280_01945): chaperonin GroEL [K04077; EC 5.6.1.7]
rnr (PD280_12655): ribonuclease R [K12573; EC 3.1.13.1]
